5-phospho-alpha-D-ribose 1-diphosphate biosynthesis in Lacimicrobium alkaliphilum

Class: Metabolic intermediate biosynthesis. Proteins placed by automatic annotation (unreviewed entries).

Sub-pathway: 5-phospho-alpha-D-ribose 1-diphosphate from D-ribose 5-phosphate (route I)
Step 1 of 1: ribose-phosphate diphosphokinase (EC 2.7.6.1). Genes: prs (AT746_07515, A0A0U2ZQ60)
  D-ribose 5-phosphate + ATP = 5-phospho-alpha-D-ribose 1-diphosphate + AMP + H(+) [RHEA:15609]
